Transport in Photobacterium phosphoreum (part 2 of 2)
Subsystem of Photobacterium_phosphoreum_S49_bc44__testmultiplegenomes.RAST.fbamodel (TheMEMOLab/SalmonMicrobialGenomeAtlas_SMGA), a genome-scale metabolic model of Photobacterium phosphoreum. It holds 152 reactions and 302 genes.
The model file names no subsystems; reactions are grouped by the subsystem or pathway that their identifiers have in BiGG, VMH, KEGG or MetaCyc, so a group may be only a fragment of its pathway.

- H+ [extracellular_0] + L-Isoleucine [extracellular_0] ⇌ H+ [cytosol_0] + L-Isoleucine [cytosol_0]. Branched chain amino acid:H+ symporter (Isoleucine), encoded by Photobacterium_phosphoreum_S49_bc44__testmultiplegenomes.RAST.CDS.1714.
- H+ [extracellular_0] + Melibiose [extracellular_0] ⇌ H+ [cytosol_0] + Melibiose [cytosol_0]. melibiose transport in via symport, encoded by Photobacterium_phosphoreum_S49_bc44__testmultiplegenomes.RAST.CDS.122.
- L-Serine [extracellular_0] + H+ [extracellular_0] ⇌ L-Serine [cytosol_0] + H+ [cytosol_0]. SERt2 (EC 2.A.42.-.-), encoded by Photobacterium_phosphoreum_S49_bc44__testmultiplegenomes.RAST.CDS.974 or Photobacterium_phosphoreum_S49_bc44__testmultiplegenomes.RAST.CDS.468 or Photobacterium_phosphoreum_S49_bc44__testmultiplegenomes.RAST.CDS.467 or Photobacterium_phosphoreum_S49_bc44__testmultiplegenomes.RAST.CDS.2691 or Photobacterium_phosphoreum_S49_bc44__testmultiplegenomes.RAST.CDS.682 or Photobacterium_phosphoreum_S49_bc44__testmultiplegenomes.RAST.CDS.2850 or Photobacterium_phosphoreum_S49_bc44__testmultiplegenomes.RAST.CDS.2851 or Photobacterium_phosphoreum_S49_bc44__testmultiplegenomes.RAST.CDS.2692 or Photobacterium_phosphoreum_S49_bc44__testmultiplegenomes.RAST.CDS.973.
- H+ [extracellular_0] + Carnitine [extracellular_0] ⇌ H+ [cytosol_0] + Carnitine [cytosol_0]. L-carnitine outward transport (H+ antiport), encoded by Photobacterium_phosphoreum_S49_bc44__testmultiplegenomes.RAST.CDS.3878 or Photobacterium_phosphoreum_S49_bc44__testmultiplegenomes.RAST.CDS.83 or Photobacterium_phosphoreum_S49_bc44__testmultiplegenomes.RAST.CDS.3879 or Photobacterium_phosphoreum_S49_bc44__testmultiplegenomes.RAST.CDS.3880 or Photobacterium_phosphoreum_S49_bc44__testmultiplegenomes.RAST.CDS.4247 or Photobacterium_phosphoreum_S49_bc44__testmultiplegenomes.RAST.CDS.4137.
- H+ [extracellular_0] + Xylose [extracellular_0] ⇌ H+ [cytosol_0] + Xylose [cytosol_0]. D-xylose transport in via proton symport, encoded by Photobacterium_phosphoreum_S49_bc44__testmultiplegenomes.RAST.CDS.4427.
- H2O [cytosol_0] + ATP [cytosol_0] + D-Methionine [extracellular_0] → ADP [cytosol_0] + Phosphate [cytosol_0] + H+ [cytosol_0] + D-Methionine [cytosol_0]. D methionine transport via ABC system (EC 7.4.2.j), encoded by Photobacterium_phosphoreum_S49_bc44__testmultiplegenomes.RAST.CDS.2613 and Photobacterium_phosphoreum_S49_bc44__testmultiplegenomes.RAST.CDS.2614.
- L-Aspartate [extracellular_0] + H+ [extracellular_0] ⇌ L-Aspartate [cytosol_0] + H+ [cytosol_0]. Aspartate-H+ symport, encoded by Photobacterium_phosphoreum_S49_bc44__testmultiplegenomes.RAST.CDS.774 or Photobacterium_phosphoreum_S49_bc44__testmultiplegenomes.RAST.CDS.3222.
- L-Aspartate [extracellular_0] + 3 H+ [extracellular_0] → L-Aspartate [cytosol_0] + 3 H+ [cytosol_0]. L-asparate transport via proton symport (3 H), encoded by Photobacterium_phosphoreum_S49_bc44__testmultiplegenomes.RAST.CDS.3046 or (Photobacterium_phosphoreum_S49_bc44__testmultiplegenomes.RAST.CDS.1682 or Photobacterium_phosphoreum_S49_bc44__testmultiplegenomes.RAST.CDS.1683).
- L-Alanine [extracellular_0] + H+ [extracellular_0] ⇌ L-Alanine [cytosol_0] + H+ [cytosol_0]. L-alanine transport in via proton symport, encoded by Photobacterium_phosphoreum_S49_bc44__testmultiplegenomes.RAST.CDS.505 or Photobacterium_phosphoreum_S49_bc44__testmultiplegenomes.RAST.CDS.1413 or Photobacterium_phosphoreum_S49_bc44__testmultiplegenomes.RAST.CDS.506.
- H2O [cytosol_0] + ATP [cytosol_0] + Gly-Cys [extracellular_0] → ADP [cytosol_0] + Phosphate [cytosol_0] + H+ [cytosol_0] + Gly-Cys [cytosol_0]. Gly-Cys ABC transporters (EC 3.A.1.5.-), encoded by Photobacterium_phosphoreum_S49_bc44__testmultiplegenomes.RAST.CDS.2995 or Photobacterium_phosphoreum_S49_bc44__testmultiplegenomes.RAST.CDS.2996.
- H2O [cytosol_0] + ATP [cytosol_0] + Putrescine [extracellular_0] → ADP [cytosol_0] + Phosphate [cytosol_0] + H+ [cytosol_0] + Putrescine [cytosol_0]. putrescine transport via ABC system (EC 3.6.3.31), encoded by Photobacterium_phosphoreum_S49_bc44__testmultiplegenomes.RAST.CDS.281 or (Photobacterium_phosphoreum_S49_bc44__testmultiplegenomes.RAST.CDS.3975 or Photobacterium_phosphoreum_S49_bc44__testmultiplegenomes.RAST.CDS.4398 or Photobacterium_phosphoreum_S49_bc44__testmultiplegenomes.RAST.CDS.282) or Photobacterium_phosphoreum_S49_bc44__testmultiplegenomes.RAST.CDS.279 or Photobacterium_phosphoreum_S49_bc44__testmultiplegenomes.RAST.CDS.280.
- H+ [extracellular_0] + XAN [extracellular_0] ⇌ H+ [cytosol_0] + XAN [cytosol_0]. Xanthine ion-coupled transport (EC 2.A.40.-.-), encoded by (Photobacterium_phosphoreum_S49_bc44__testmultiplegenomes.RAST.CDS.2064 or Photobacterium_phosphoreum_S49_bc44__testmultiplegenomes.RAST.CDS.4131 or Photobacterium_phosphoreum_S49_bc44__testmultiplegenomes.RAST.CDS.2063) or (Photobacterium_phosphoreum_S49_bc44__testmultiplegenomes.RAST.CDS.2063 or Photobacterium_phosphoreum_S49_bc44__testmultiplegenomes.RAST.CDS.2064).
- H+ [extracellular_0] + Phenylpropanoate [extracellular_0] ⇌ H+ [cytosol_0] + Phenylpropanoate [cytosol_0]. 3-phenylpropionate transport via proton symport, reversible (periplasm), encoded by Photobacterium_phosphoreum_S49_bc44__testmultiplegenomes.RAST.CDS.1687 or Photobacterium_phosphoreum_S49_bc44__testmultiplegenomes.RAST.CDS.3328.
- H2O [cytosol_0] + ATP [cytosol_0] + Amylotriose [extracellular_0] → ADP [cytosol_0] + Phosphate [cytosol_0] + H+ [cytosol_0] + Amylotriose [cytosol_0]. ATP phosphohydrolase disaccharide importing (EC 3.6.3.18), encoded by Photobacterium_phosphoreum_S49_bc44__testmultiplegenomes.RAST.CDS.3203.
- H2O [cytosol_0] + ATP [cytosol_0] + Heme [extracellular_0] → ADP [cytosol_0] + Phosphate [cytosol_0] + Heme [cytosol_0] + H+ [cytosol_0]. Heme transport via ABC system, encoded by Photobacterium_phosphoreum_S49_bc44__testmultiplegenomes.RAST.CDS.1029 or Photobacterium_phosphoreum_S49_bc44__testmultiplegenomes.RAST.CDS.1028 or (Photobacterium_phosphoreum_S49_bc44__testmultiplegenomes.RAST.CDS.1031 or Photobacterium_phosphoreum_S49_bc44__testmultiplegenomes.RAST.CDS.1030) or Photobacterium_phosphoreum_S49_bc44__testmultiplegenomes.RAST.CDS.1027.
- H+ [extracellular_0] + D-Alanine [extracellular_0] ⇌ H+ [cytosol_0] + D-Alanine [cytosol_0]. D alanine transport via proton symport (EC 2.A.3.1.-), encoded by Photobacterium_phosphoreum_S49_bc44__testmultiplegenomes.RAST.CDS.1413 or Photobacterium_phosphoreum_S49_bc44__testmultiplegenomes.RAST.CDS.506 or Photobacterium_phosphoreum_S49_bc44__testmultiplegenomes.RAST.CDS.505.
- Fe2+ [cytosol_0] ⇌ Fe2+ [extracellular_0]. iron (II) transport via diffusion (extracellular to periplasm), encoded by Photobacterium_phosphoreum_S49_bc44__testmultiplegenomes.RAST.CDS.880 or Photobacterium_phosphoreum_S49_bc44__testmultiplegenomes.RAST.CDS.879 or Photobacterium_phosphoreum_S49_bc44__testmultiplegenomes.RAST.CDS.4077 or Photobacterium_phosphoreum_S49_bc44__testmultiplegenomes.RAST.CDS.4076 or Photobacterium_phosphoreum_S49_bc44__testmultiplegenomes.RAST.CDS.4078.
- H2O [cytosol_0] + ATP [cytosol_0] + Maltose [extracellular_0] → ADP [cytosol_0] + Phosphate [cytosol_0] + H+ [cytosol_0] + Maltose [cytosol_0]. Maltose-ABC transport (EC 3.6.3.18, 3.6.3.19, 3.A.1.1.-), encoded by Photobacterium_phosphoreum_S49_bc44__testmultiplegenomes.RAST.CDS.3203.
- H2O [cytosol_0] + ATP [cytosol_0] + BET [extracellular_0] → ADP [cytosol_0] + Phosphate [cytosol_0] + H+ [cytosol_0] + BET [cytosol_0]. Glycine betaine transport via ABC system (EC 3.A.1.12.-), encoded by Photobacterium_phosphoreum_S49_bc44__testmultiplegenomes.RAST.CDS.3819 or Photobacterium_phosphoreum_S49_bc44__testmultiplegenomes.RAST.CDS.3817 or Photobacterium_phosphoreum_S49_bc44__testmultiplegenomes.RAST.CDS.3818.
- H+ [extracellular_0] + BET [extracellular_0] ⇌ H+ [cytosol_0] + BET [cytosol_0]. Glycine betaine transport via proton symport reversible (EC 2.A.1.6.-), encoded by Photobacterium_phosphoreum_S49_bc44__testmultiplegenomes.RAST.CDS.3879 or Photobacterium_phosphoreum_S49_bc44__testmultiplegenomes.RAST.CDS.83 or Photobacterium_phosphoreum_S49_bc44__testmultiplegenomes.RAST.CDS.3878 or Photobacterium_phosphoreum_S49_bc44__testmultiplegenomes.RAST.CDS.4247 or Photobacterium_phosphoreum_S49_bc44__testmultiplegenomes.RAST.CDS.3880 or Photobacterium_phosphoreum_S49_bc44__testmultiplegenomes.RAST.CDS.4137.
- L-Alanine [extracellular_0] + Na+ [extracellular_0] → L-Alanine [cytosol_0] + Na+ [cytosol_0]. Alanine Sodium symporter, encoded by Photobacterium_phosphoreum_S49_bc44__testmultiplegenomes.RAST.CDS.1413 or Photobacterium_phosphoreum_S49_bc44__testmultiplegenomes.RAST.CDS.506 or Photobacterium_phosphoreum_S49_bc44__testmultiplegenomes.RAST.CDS.505.
- L-Tryptophan [extracellular_0] + H+ [extracellular_0] ⇌ L-Tryptophan [cytosol_0] + H+ [cytosol_0]. L-tryptophan transport in via proton symport (EC 2.A.3.1.-), encoded by Photobacterium_phosphoreum_S49_bc44__testmultiplegenomes.RAST.CDS.2608.
- H2O [cytosol_0] + ATP [cytosol_0] + Sulfate [extracellular_0] → ADP [cytosol_0] + Phosphate [cytosol_0] + Sulfate [cytosol_0] + H+ [cytosol_0]. sulfate transporting ATPase (EC 3.6.3.25), encoded by Photobacterium_phosphoreum_S49_bc44__testmultiplegenomes.RAST.CDS.1121.
- H2O [cytosol_0] + ATP [cytosol_0] + fe3 [extracellular_0] → ADP [cytosol_0] + Phosphate [cytosol_0] + H+ [cytosol_0] + fe3 [cytosol_0]. ATP phosphohydrolase ferric ion transporting (EC 3.6.3.30, 7.2.2.e), encoded by unknown gene.
- H+ [extracellular_0] + Myristic acid [extracellular_0] ⇌ H+ [cytosol_0] + Myristic acid [cytosol_0]. Tetradecanoate transport via proton symport, encoded by Photobacterium_phosphoreum_S49_bc44__testmultiplegenomes.RAST.CDS.1019 or Photobacterium_phosphoreum_S49_bc44__testmultiplegenomes.RAST.CDS.2966 or Photobacterium_phosphoreum_S49_bc44__testmultiplegenomes.RAST.CDS.1018 or Photobacterium_phosphoreum_S49_bc44__testmultiplegenomes.RAST.CDS.34.
- Mn2+ [extracellular_0] + H+ [extracellular_0] → Mn2+ [cytosol_0] + H+ [cytosol_0]. manganese transport in via proton symport (EC 2.A.55.-.-), encoded by Photobacterium_phosphoreum_S49_bc44__testmultiplegenomes.RAST.CDS.4765.
- Co2+ [cytosol_0] ⇌ Co2+ [extracellular_0]. cobalt (Co+2) transport via diffusion (extracellular to periplasm), encoded by Photobacterium_phosphoreum_S49_bc44__testmultiplegenomes.RAST.CDS.4417 or Photobacterium_phosphoreum_S49_bc44__testmultiplegenomes.RAST.CDS.335.
- H2O [cytosol_0] + ATP [cytosol_0] + L-Methionine S-oxide [extracellular_0] → ADP [cytosol_0] + Phosphate [cytosol_0] + H+ [cytosol_0] + L-Methionine S-oxide [cytosol_0]. L-methionine S-oxide transport via ABC system, encoded by Photobacterium_phosphoreum_S49_bc44__testmultiplegenomes.RAST.CDS.2613 and Photobacterium_phosphoreum_S49_bc44__testmultiplegenomes.RAST.CDS.2614.
- H2O [cytosol_0] + ATP [cytosol_0] + Hg2+ [cytosol_0] → ADP [cytosol_0] + Phosphate [cytosol_0] + H+ [cytosol_0] + Hg2+ [extracellular_0]. Mercury (Hg+2) ABC transporter (periplasm), encoded by Photobacterium_phosphoreum_S49_bc44__testmultiplegenomes.RAST.CDS.2705 or Photobacterium_phosphoreum_S49_bc44__testmultiplegenomes.RAST.CDS.2704 or Photobacterium_phosphoreum_S49_bc44__testmultiplegenomes.RAST.CDS.2703 or Photobacterium_phosphoreum_S49_bc44__testmultiplegenomes.RAST.CDS.3094.
- H2O [cytosol_0] + ATP [cytosol_0] + Fe(III)dicitrate [extracellular_0] → ADP [cytosol_0] + Phosphate [cytosol_0] + H+ [cytosol_0] + Fe(III)dicitrate [cytosol_0]. Fe(III)dicitrate-ABC transport (EC 3.6.3.34, 7.2.2.r), encoded by Photobacterium_phosphoreum_S49_bc44__testmultiplegenomes.RAST.CDS.3673.
- H2O [cytosol_0] + ATP [cytosol_0] + L-Arginine [extracellular_0] → ADP [cytosol_0] + Phosphate [cytosol_0] + L-Arginine [cytosol_0] + H+ [cytosol_0]. ATP phosphohydrolase polar amino acid importing (EC 3.6.3.21, 3.A.1.3.-), encoded by Photobacterium_phosphoreum_S49_bc44__testmultiplegenomes.RAST.CDS.3331 or Photobacterium_phosphoreum_S49_bc44__testmultiplegenomes.RAST.CDS.3333 or Photobacterium_phosphoreum_S49_bc44__testmultiplegenomes.RAST.CDS.3330 or Photobacterium_phosphoreum_S49_bc44__testmultiplegenomes.RAST.CDS.3332.
- H2O [cytosol_0] + ATP [cytosol_0] + D-Ribose [extracellular_0] → ADP [cytosol_0] + Phosphate [cytosol_0] + H+ [cytosol_0] + D-Ribose [cytosol_0]. monosaccharide transporting ATPase (EC 3.6.3.17), encoded by Photobacterium_phosphoreum_S49_bc44__testmultiplegenomes.RAST.CDS.4004.
- H+ [extracellular_0] + HYXN [extracellular_0] ⇌ H+ [cytosol_0] + HYXN [cytosol_0]. Hypoxanthine ion-coupled transport, encoded by Photobacterium_phosphoreum_S49_bc44__testmultiplegenomes.RAST.CDS.4169.
- 0.5 O2 [cytosol_0] + 6 H+ [cytosol_0] + 2 Cytochrome c2+ [cytosol_0] → H2O [cytosol_0] + 4 H+ [extracellular_0] + 2 Cytochrome c3+ [cytosol_0]. cytochrome-c oxidase (H+/e- = 2) (EC 1.9.3.1), encoded by Photobacterium_phosphoreum_S49_bc44__testmultiplegenomes.RAST.CDS.2044 and Photobacterium_phosphoreum_S49_bc44__testmultiplegenomes.RAST.CDS.2041 and Photobacterium_phosphoreum_S49_bc44__testmultiplegenomes.RAST.CDS.2042.
- H2O [cytosol_0] + ATP [cytosol_0] + Maltohexaose [extracellular_0] → ADP [cytosol_0] + Phosphate [cytosol_0] + H+ [cytosol_0] + Maltohexaose [cytosol_0]. maltohexaose transport via ABC system (periplasm), encoded by Photobacterium_phosphoreum_S49_bc44__testmultiplegenomes.RAST.CDS.3203.
- H+ [extracellular_0] + L-Tyrosine [extracellular_0] ⇌ H+ [cytosol_0] + L-Tyrosine [cytosol_0]. TYRt6 (EC 2.A.3.1.-), encoded by Photobacterium_phosphoreum_S49_bc44__testmultiplegenomes.RAST.CDS.3199 or Photobacterium_phosphoreum_S49_bc44__testmultiplegenomes.RAST.CDS.754 or Photobacterium_phosphoreum_S49_bc44__testmultiplegenomes.RAST.CDS.3611 or Photobacterium_phosphoreum_S49_bc44__testmultiplegenomes.RAST.CDS.753 or Photobacterium_phosphoreum_S49_bc44__testmultiplegenomes.RAST.CDS.3612 or Photobacterium_phosphoreum_S49_bc44__testmultiplegenomes.RAST.CDS.3200.
- H+ [extracellular_0] + K+ [cytosol_0] → H+ [cytosol_0] + K+ [extracellular_0]. potassium transport out via proton antiport (EC 2.A.37.-.-), encoded by Photobacterium_phosphoreum_S49_bc44__testmultiplegenomes.RAST.CDS.2188 or Photobacterium_phosphoreum_S49_bc44__testmultiplegenomes.RAST.CDS.2187.
- H2O [cytosol_0] + ATP [cytosol_0] + Mn2+ [extracellular_0] → ADP [cytosol_0] + Phosphate [cytosol_0] + Mn2+ [cytosol_0] + H+ [cytosol_0]. ABC type manganese permease complex (EC 3.6.3.35, 3.A.1.15.-, 7.2.2.c), encoded by Photobacterium_phosphoreum_S49_bc44__testmultiplegenomes.RAST.CDS.4685 and (Photobacterium_phosphoreum_S49_bc44__testmultiplegenomes.RAST.CDS.4683 or Photobacterium_phosphoreum_S49_bc44__testmultiplegenomes.RAST.CDS.4682 or Photobacterium_phosphoreum_S49_bc44__testmultiplegenomes.RAST.CDS.4681) and Photobacterium_phosphoreum_S49_bc44__testmultiplegenomes.RAST.CDS.4680 and Photobacterium_phosphoreum_S49_bc44__testmultiplegenomes.RAST.CDS.4684.
- H2O [cytosol_0] + ATP [cytosol_0] + Vitamin B12 [extracellular_0] → ADP [cytosol_0] + Phosphate [cytosol_0] + H+ [cytosol_0] + Vitamin B12 [cytosol_0]. Vitamin ABC transport, encoded by Photobacterium_phosphoreum_S49_bc44__testmultiplegenomes.RAST.CDS.1443 or Photobacterium_phosphoreum_S49_bc44__testmultiplegenomes.RAST.CDS.530 or Photobacterium_phosphoreum_S49_bc44__testmultiplegenomes.RAST.CDS.529.
- H+ [extracellular_0] + Choline [extracellular_0] ⇌ H+ [cytosol_0] + Choline [cytosol_0]. choline transport via proton symport (periplasm), encoded by Photobacterium_phosphoreum_S49_bc44__testmultiplegenomes.RAST.CDS.3125 or (Photobacterium_phosphoreum_S49_bc44__testmultiplegenomes.RAST.CDS.83 or Photobacterium_phosphoreum_S49_bc44__testmultiplegenomes.RAST.CDS.3878 or Photobacterium_phosphoreum_S49_bc44__testmultiplegenomes.RAST.CDS.3879 or Photobacterium_phosphoreum_S49_bc44__testmultiplegenomes.RAST.CDS.3880 or Photobacterium_phosphoreum_S49_bc44__testmultiplegenomes.RAST.CDS.4247 or Photobacterium_phosphoreum_S49_bc44__testmultiplegenomes.RAST.CDS.4137).
- H+ [extracellular_0] + L-Valine [extracellular_0] ⇌ H+ [cytosol_0] + L-Valine [cytosol_0]. L-valine transport in via proton symport, encoded by Photobacterium_phosphoreum_S49_bc44__testmultiplegenomes.RAST.CDS.1714.
- H+ [extracellular_0] + Uracil [extracellular_0] ⇌ H+ [cytosol_0] + Uracil [cytosol_0]. Uracil permease (EC 2.A.40.-.-), encoded by Photobacterium_phosphoreum_S49_bc44__testmultiplegenomes.RAST.CDS.2638 or Photobacterium_phosphoreum_S49_bc44__testmultiplegenomes.RAST.CDS.2638.
- H+ [extracellular_0] + ocdca [extracellular_0] ⇌ H+ [cytosol_0] + ocdca [cytosol_0]. Octadecanoate transport via proton symport, encoded by Photobacterium_phosphoreum_S49_bc44__testmultiplegenomes.RAST.CDS.2966 or Photobacterium_phosphoreum_S49_bc44__testmultiplegenomes.RAST.CDS.1018 or Photobacterium_phosphoreum_S49_bc44__testmultiplegenomes.RAST.CDS.1019 or Photobacterium_phosphoreum_S49_bc44__testmultiplegenomes.RAST.CDS.34.
- Methanol [extracellular_0] ⇌ Methanol [cytosol_0]. Methanol diffusion, encoded by unknown gene.
- K+ [cytosol_0] → K+ [extracellular_0]. Potassium uptake (EC 1.A.1.-.-), encoded by Photobacterium_phosphoreum_S49_bc44__testmultiplegenomes.RAST.CDS.3186.
- H2O [cytosol_0] + ATP [cytosol_0] + Thiamin [extracellular_0] → ADP [cytosol_0] + Phosphate [cytosol_0] + H+ [cytosol_0] + Thiamin [cytosol_0]. thiamine transport via ABC system (EC 7.6.2.p), encoded by (Photobacterium_phosphoreum_S49_bc44__testmultiplegenomes.RAST.CDS.1554 or Photobacterium_phosphoreum_S49_bc44__testmultiplegenomes.RAST.CDS.1553) and Photobacterium_phosphoreum_S49_bc44__testmultiplegenomes.RAST.CDS.1557 and Photobacterium_phosphoreum_S49_bc44__testmultiplegenomes.RAST.CDS.1555.
- H+ [extracellular_0] + Thiamin [extracellular_0] ⇌ H+ [cytosol_0] + Thiamin [cytosol_0]. Thiamine transporter, encoded by unknown gene.
- 2 Phosphate [cytosol_0] + L-Fucose 1-phosphate [extracellular_0] ⇌ 2 Phosphate [extracellular_0] + L-Fucose 1-phosphate [cytosol_0]. Fucose 1-phosphate transport via phosphate antiport, encoded by Photobacterium_phosphoreum_S49_bc44__testmultiplegenomes.RAST.CDS.4069.
- H2O [cytosol_0] + ATP [cytosol_0] + Ciliatine [extracellular_0] → ADP [cytosol_0] + Phosphate [cytosol_0] + H+ [cytosol_0] + Ciliatine [cytosol_0]. 2-Aminoethylphosphonate transport via ABC system, encoded by Photobacterium_phosphoreum_S49_bc44__testmultiplegenomes.RAST.CDS.346.
- H2O [cytosol_0] + ATP [cytosol_0] + Chitobiose [extracellular_0] → ADP [cytosol_0] + Phosphate [cytosol_0] + H+ [cytosol_0] + Chitobiose [cytosol_0]. ATP phosphohydrolase (disaccharide-importing) (EC 3.6.3.18), encoded by Photobacterium_phosphoreum_S49_bc44__testmultiplegenomes.RAST.CDS.1461 or (Photobacterium_phosphoreum_S49_bc44__testmultiplegenomes.RAST.CDS.4153 or Photobacterium_phosphoreum_S49_bc44__testmultiplegenomes.RAST.CDS.1456 or Photobacterium_phosphoreum_S49_bc44__testmultiplegenomes.RAST.CDS.4152) or (Photobacterium_phosphoreum_S49_bc44__testmultiplegenomes.RAST.CDS.1457 or Photobacterium_phosphoreum_S49_bc44__testmultiplegenomes.RAST.CDS.4150 or Photobacterium_phosphoreum_S49_bc44__testmultiplegenomes.RAST.CDS.4151 or Photobacterium_phosphoreum_S49_bc44__testmultiplegenomes.RAST.CDS.1458) or Photobacterium_phosphoreum_S49_bc44__testmultiplegenomes.RAST.CDS.1460 or (Photobacterium_phosphoreum_S49_bc44__testmultiplegenomes.RAST.CDS.4149 or Photobacterium_phosphoreum_S49_bc44__testmultiplegenomes.RAST.CDS.1459).
- H2O [cytosol_0] + ATP [cytosol_0] + Calomide [extracellular_0] → ADP [cytosol_0] + Phosphate [cytosol_0] + H+ [cytosol_0] + Calomide [cytosol_0]. Adenosylcobalamin transport via ABC system (periplasm) (EC 3.6.3.33), encoded by Photobacterium_phosphoreum_S49_bc44__testmultiplegenomes.RAST.CDS.530 or Photobacterium_phosphoreum_S49_bc44__testmultiplegenomes.RAST.CDS.1443 or Photobacterium_phosphoreum_S49_bc44__testmultiplegenomes.RAST.CDS.529.
- H2O [cytosol_0] + ATP [cytosol_0] + Ala-Ala [extracellular_0] → ADP [cytosol_0] + Phosphate [cytosol_0] + H+ [cytosol_0] + Ala-Ala [cytosol_0]. D-alanyl-D-alanine (DalaDala) transport via ABC system (periplasm) (EC 3.6.3.23), encoded by Photobacterium_phosphoreum_S49_bc44__testmultiplegenomes.RAST.CDS.1963 or Photobacterium_phosphoreum_S49_bc44__testmultiplegenomes.RAST.CDS.1961 or Photobacterium_phosphoreum_S49_bc44__testmultiplegenomes.RAST.CDS.1960.
- H+ [cytosol_0] + 2 Cl- [extracellular_0] ⇌ H+ [extracellular_0] + 2 Cl- [cytosol_0]. Chlorideproton antiport, encoded by Photobacterium_phosphoreum_S49_bc44__testmultiplegenomes.RAST.CDS.1449.
- L-Glutamine [extracellular_0] + H+ [extracellular_0] ⇌ L-Glutamine [cytosol_0] + H+ [cytosol_0]. L-glutamine reversible transport via proton symport, encoded by unknown gene.
- H+ [extracellular_0] + L-Cysteine [extracellular_0] ⇌ L-Cysteine [cytosol_0] + H+ [cytosol_0]. L-cysteine reversible transport via proton symport, encoded by unknown gene.
- H+ [extracellular_0] + S-Adenosyl-L-methionine [extracellular_0] ⇌ S-Adenosyl-L-methionine [cytosol_0] + H+ [cytosol_0]. S adenosylmethionine permease SAM3, encoded by unknown gene.
- H+ [extracellular_0] + BIOT [extracellular_0] ⇌ BIOT [cytosol_0] + H+ [cytosol_0]. Biotin uptake, encoded by unknown gene.
- H+ [extracellular_0] + L-Asparagine [extracellular_0] ⇌ L-Asparagine [cytosol_0] + H+ [cytosol_0]. L-asparagine transport in via proton symport, encoded by unknown gene.
- H+ [extracellular_0] + Folate [extracellular_0] ⇌ Folate [cytosol_0] + H+ [cytosol_0]. folate transport via proton simport, encoded by unknown gene.
- Pyridoxal [extracellular_0] ⇌ Pyridoxal [cytosol_0]. Pyridoxal transport, encoded by unknown gene.
- H+ [extracellular_0] + Riboflavin [extracellular_0] ⇌ H+ [cytosol_0] + Riboflavin [cytosol_0]. riboflavin transport in via proton symport, encoded by unknown gene.
- H+ [extracellular_0] + L-Phenylalanine [extracellular_0] ⇌ L-Phenylalanine [cytosol_0] + H+ [cytosol_0]. PHEt6 (EC 2.A.3.1.-), encoded by unknown gene.
- H+ [extracellular_0] + L-Threonine [extracellular_0] ⇌ H+ [cytosol_0] + L-Threonine [cytosol_0]. THRt2, encoded by unknown gene.
- H+ [extracellular_0] + Glycine [extracellular_0] ⇌ Glycine [cytosol_0] + H+ [cytosol_0]. glycine transport in/out via proton symport (EC 2.A.3.1.-), encoded by unknown gene.
- L-Methionine [extracellular_0] + H+ [extracellular_0] → L-Methionine [cytosol_0] + H+ [cytosol_0]. L-methionine reversible transport via proton symport, encoded by unknown gene.
- Niacin [extracellular_0] ⇌ Niacin [cytosol_0]. Nicotinate transport Plasma membrane, encoded by unknown gene.
- L-Histidine [extracellular_0] + H+ [extracellular_0] ⇌ H+ [cytosol_0] + L-Histidine [cytosol_0]. HISt2, encoded by unknown gene.
- Formate [cytosol_0] + 3 H+ [cytosol_0] + Ubiquinone-8 [cytosol_0] → CO2 [cytosol_0] + 2 H+ [extracellular_0] + Ubiquinol-8 [cytosol_0]. formate dehydrogenase (quinone-8: 2 protons) (EC 1.2.2.1), encoded by (Photobacterium_phosphoreum_S49_bc44__testmultiplegenomes.RAST.CDS.1281 or Photobacterium_phosphoreum_S49_bc44__testmultiplegenomes.RAST.CDS.284) and (Photobacterium_phosphoreum_S49_bc44__testmultiplegenomes.RAST.CDS.4359 or Photobacterium_phosphoreum_S49_bc44__testmultiplegenomes.RAST.CDS.4357 or Photobacterium_phosphoreum_S49_bc44__testmultiplegenomes.RAST.CDS.4358) and (Photobacterium_phosphoreum_S49_bc44__testmultiplegenomes.RAST.CDS.1278 or Photobacterium_phosphoreum_S49_bc44__testmultiplegenomes.RAST.CDS.1277) and (Photobacterium_phosphoreum_S49_bc44__testmultiplegenomes.RAST.CDS.1279 or Photobacterium_phosphoreum_S49_bc44__testmultiplegenomes.RAST.CDS.1280).
- H2O [cytosol_0] + ATP [cytosol_0] + Cu2+ [cytosol_0] → ADP [cytosol_0] + Phosphate [cytosol_0] + Cu2+ [extracellular_0] + H+ [cytosol_0]. Copper transporting ATPase (EC 3.6.3.-, 3.6.3.4, 3.A.3.-.-), encoded by Photobacterium_phosphoreum_S49_bc44__testmultiplegenomes.RAST.CDS.2704 or Photobacterium_phosphoreum_S49_bc44__testmultiplegenomes.RAST.CDS.2703 or Photobacterium_phosphoreum_S49_bc44__testmultiplegenomes.RAST.CDS.3094 or Photobacterium_phosphoreum_S49_bc44__testmultiplegenomes.RAST.CDS.264 or Photobacterium_phosphoreum_S49_bc44__testmultiplegenomes.RAST.CDS.2705.
- H2O [cytosol_0] + ATP [cytosol_0] + Cu2+ [extracellular_0] → ADP [cytosol_0] + Phosphate [cytosol_0] + Cu2+ [cytosol_0] + H+ [cytosol_0]. Copper transport via ABC system, encoded by Photobacterium_phosphoreum_S49_bc44__testmultiplegenomes.RAST.CDS.2704 or Photobacterium_phosphoreum_S49_bc44__testmultiplegenomes.RAST.CDS.2703 or Photobacterium_phosphoreum_S49_bc44__testmultiplegenomes.RAST.CDS.3094 or Photobacterium_phosphoreum_S49_bc44__testmultiplegenomes.RAST.CDS.264 or Photobacterium_phosphoreum_S49_bc44__testmultiplegenomes.RAST.CDS.2705.
- Formate [extracellular_0] + H+ [extracellular_0] ⇌ Formate [cytosol_0] + H+ [cytosol_0]. formate transport in via proton symport, encoded by Photobacterium_phosphoreum_S49_bc44__testmultiplegenomes.RAST.CDS.2748 or Photobacterium_phosphoreum_S49_bc44__testmultiplegenomes.RAST.CDS.2747.
- Formate [cytosol_0] + Oxalate [extracellular_0] ⇌ Formate [extracellular_0] + Oxalate [cytosol_0]. TRANS-RXN-213.ce, encoded by Photobacterium_phosphoreum_S49_bc44__testmultiplegenomes.RAST.CDS.3293 or Photobacterium_phosphoreum_S49_bc44__testmultiplegenomes.RAST.CDS.3294.
- L-Proline [extracellular_0] + Na+ [extracellular_0] ⇌ L-Proline [cytosol_0] + Na+ [cytosol_0]. Na plus Proline L symporter, encoded by Photobacterium_phosphoreum_S49_bc44__testmultiplegenomes.RAST.CDS.4270 or Photobacterium_phosphoreum_S49_bc44__testmultiplegenomes.RAST.CDS.4061 or Photobacterium_phosphoreum_S49_bc44__testmultiplegenomes.RAST.CDS.4062.
- L-Proline [cytosol_0] + H+ [cytosol_0] → L-Proline [extracellular_0] + H+ [extracellular_0]. L-proline transport in via proton symport, encoded by unknown gene.
- H2O [cytosol_0] + ATP [cytosol_0] + L-Proline [extracellular_0] → ADP [cytosol_0] + Phosphate [cytosol_0] + H+ [cytosol_0] + L-Proline [cytosol_0]. nonpolar amino acid transporting ATPase (EC 3.6.3.22), encoded by Photobacterium_phosphoreum_S49_bc44__testmultiplegenomes.RAST.CDS.3817 or Photobacterium_phosphoreum_S49_bc44__testmultiplegenomes.RAST.CDS.3818 or Photobacterium_phosphoreum_S49_bc44__testmultiplegenomes.RAST.CDS.3819.
- L-Lysine [extracellular_0] + H+ [extracellular_0] + Cadaverine [cytosol_0] ⇌ L-Lysine [cytosol_0] + H+ [cytosol_0] + Cadaverine [extracellular_0]. Lysine/Cadaverine antiporter (periplasm), encoded by Photobacterium_phosphoreum_S49_bc44__testmultiplegenomes.RAST.CDS.1475.
- L-Lysine [cytosol_0] + H+ [extracellular_0] ⇌ L-Lysine [extracellular_0] + H+ [cytosol_0]. L lysine transport out via proton antiport reversible, encoded by Photobacterium_phosphoreum_S49_bc44__testmultiplegenomes.RAST.CDS.2699.
- L-Glutamate [extracellular_0] + Na+ [extracellular_0] ⇌ L-Glutamate [cytosol_0] + Na+ [cytosol_0]. Na plus glutamate symport, encoded by Photobacterium_phosphoreum_S49_bc44__testmultiplegenomes.RAST.CDS.774 or Photobacterium_phosphoreum_S49_bc44__testmultiplegenomes.RAST.CDS.3295 or Photobacterium_phosphoreum_S49_bc44__testmultiplegenomes.RAST.CDS.3034 or Photobacterium_phosphoreum_S49_bc44__testmultiplegenomes.RAST.CDS.3222.
- L-Glutamate [extracellular_0] + GABA [cytosol_0] ⇌ L-Glutamate [cytosol_0] + GABA [extracellular_0]. 4-aminobutyrate/glutamate antiport (periplasm), encoded by Photobacterium_phosphoreum_S49_bc44__testmultiplegenomes.RAST.CDS.3608 or Photobacterium_phosphoreum_S49_bc44__testmultiplegenomes.RAST.CDS.2531 or Photobacterium_phosphoreum_S49_bc44__testmultiplegenomes.RAST.CDS.3607 or Photobacterium_phosphoreum_S49_bc44__testmultiplegenomes.RAST.CDS.2532.
- L-Glutamate [cytosol_0] + H+ [cytosol_0] → L-Glutamate [extracellular_0] + H+ [extracellular_0]. GLUt2, encoded by Photobacterium_phosphoreum_S49_bc44__testmultiplegenomes.RAST.CDS.3222 or Photobacterium_phosphoreum_S49_bc44__testmultiplegenomes.RAST.CDS.774.
- H2O [cytosol_0] + ATP [cytosol_0] + Spermidine [extracellular_0] → ADP [cytosol_0] + Phosphate [cytosol_0] + H+ [cytosol_0] + Spermidine [cytosol_0]. spermidine transport via ABC system (EC 3.6.3.31), encoded by Photobacterium_phosphoreum_S49_bc44__testmultiplegenomes.RAST.CDS.281 or (Photobacterium_phosphoreum_S49_bc44__testmultiplegenomes.RAST.CDS.3975 or Photobacterium_phosphoreum_S49_bc44__testmultiplegenomes.RAST.CDS.282 or Photobacterium_phosphoreum_S49_bc44__testmultiplegenomes.RAST.CDS.4398) or Photobacterium_phosphoreum_S49_bc44__testmultiplegenomes.RAST.CDS.279 or Photobacterium_phosphoreum_S49_bc44__testmultiplegenomes.RAST.CDS.280.
- H+ [extracellular_0] + Spermidine [cytosol_0] ⇌ Spermidine [extracellular_0] + H+ [cytosol_0]. spermidine transport in via proton antiport, encoded by unknown gene.
- PAN [extracellular_0] + Na+ [extracellular_0] ⇌ PAN [cytosol_0] + Na+ [cytosol_0]. Pantothenate sodium symporter (periplasm), encoded by Photobacterium_phosphoreum_S49_bc44__testmultiplegenomes.RAST.CDS.1697 or Photobacterium_phosphoreum_S49_bc44__testmultiplegenomes.RAST.CDS.4105 or Photobacterium_phosphoreum_S49_bc44__testmultiplegenomes.RAST.CDS.1696.
- PAN [cytosol_0] + H+ [cytosol_0] → H+ [extracellular_0] + PAN [extracellular_0]. Pantothenate reversible transport via proton symport, encoded by unknown gene.
- H2O [cytosol_0] + ATP [cytosol_0] + Mg [extracellular_0] → ADP [cytosol_0] + Phosphate [cytosol_0] + H+ [cytosol_0] + Mg [cytosol_0]. Mg2 plus importing ATPase (EC 3.6.3.2, 7.2.2.m), encoded by unknown gene.
- Mg [cytosol_0] ⇌ Mg [extracellular_0]. magnesium transport in/out via permease (no H+) (EC 1.A.35.-.-), encoded by Photobacterium_phosphoreum_S49_bc44__testmultiplegenomes.RAST.CDS.335 or Photobacterium_phosphoreum_S49_bc44__testmultiplegenomes.RAST.CDS.4417.
- L-Malate [extracellular_0] + Na+ [extracellular_0] ⇌ L-Malate [cytosol_0] + Na+ [cytosol_0]. Na+/malate symporter, encoded by Photobacterium_phosphoreum_S49_bc44__testmultiplegenomes.RAST.CDS.4672.
- H+ [cytosol_0] + L-Malate [cytosol_0] → H+ [extracellular_0] + L-Malate [extracellular_0]. Maltose permease MAL31 (EC 2.A.56.-.-), encoded by Photobacterium_phosphoreum_S49_bc44__testmultiplegenomes.RAST.CDS.3046 or Photobacterium_phosphoreum_S49_bc44__testmultiplegenomes.RAST.CDS.4672 or (Photobacterium_phosphoreum_S49_bc44__testmultiplegenomes.RAST.CDS.1682 or Photobacterium_phosphoreum_S49_bc44__testmultiplegenomes.RAST.CDS.1683).